EMBL GEMs Corynebacterium nuruki S6 4: Galactose metabolism
Organism: Corynebacterium nuruki S6 4
3 reactions and 2 genes.
The model file names no subsystems; reactions are grouped by the subsystem or pathway that their identifiers have in BiGG, VMH, KEGG or MetaCyc, so a group may be only a fragment of its pathway.

- Alpha-D-Galactose 1-phosphate + H+ + UTP <=> Diphosphate + UDPgalactose in the cytosol. Galactose 1 phosphate uridylyltransferase (EC 2.7.7.64), encoded by WP_010122162.1 or WP_029450123.1.
- H2O + Tryptophanyl-beta-D-glucuronide => D-Glucuronate + H+ + L-Tryptophan in the cytosol. Beta-glucuronidase (tryptophanyl), no gene assigned.
- L-Tryptophan + UDP-D-glucuronate <=> UDP + Tryptophanyl-beta-D-glucuronide in the cytosol. Glucuronosyltransferase (tryptophanyl), no gene assigned.